A KEGG organism pathway
Organism: Gymnodraco acuticeps (Eukaryotes > Animals > Fishes > other Teleostei)
Genes are placed on KEGG's reference pathway by orthology. The organism may not use every step.

Reaction sequence 1:
Step 1: (6Z,9Z,12Z,15Z,18Z,21Z)-Tetracosahexaenoyl-CoA => (2E,6Z,9Z,12Z,15Z,18Z,21Z)-Tetracosaheptaenoyl-CoA. (6Z,9Z,12Z,15Z,18Z,21Z)-Tetracosahexaenoyl-CoA + Oxygen <=> (2E,6Z,9Z,12Z,15Z,18Z,21Z)-Tetracosaheptaenoyl-CoA + Hydrogen peroxide (R07934, EC 1.3.3.6). Catalysed by acyl-CoA oxidase: acox1 (117537963), acox3 (117556564).
Step 2: (2E,6Z,9Z,12Z,15Z,18Z,21Z)-Tetracosaheptaenoyl-CoA => (3R,6Z,9Z,12Z,15Z,18Z,21Z)-3-Hydroxytetracosahexaenoyl-CoA. (3R,6Z,9Z,12Z,15Z,18Z,21Z)-3-Hydroxytetracosahexaenoyl-CoA <=> (2E,6Z,9Z,12Z,15Z,18Z,21Z)-Tetracosaheptaenoyl-CoA + H2O (R07935, EC 4.2.1.119). Catalysed by (3R)-3-hydroxyacyl-CoA dehydrogenase / 3a,7a,12a-trihydroxy-5b-cholest-24-enoyl-CoA hydratase / enoyl-CoA hydratase 2: 117560874.
Step 3: (3R,6Z,9Z,12Z,15Z,18Z,21Z)-3-Hydroxytetracosahexaenoyl-CoA => (6Z,9Z,12Z,15Z,18Z,21Z)-3-Oxotetracosahexaenoyl-CoA. (3R,6Z,9Z,12Z,15Z,18Z,21Z)-3-Hydroxytetracosahexaenoyl-CoA + NAD+ <=> (6Z,9Z,12Z,15Z,18Z,21Z)-3-Oxotetracosahexaenoyl-CoA + NADH + H+ (R07936, EC 1.1.1.-). Catalysed by (3R)-3-hydroxyacyl-CoA dehydrogenase / 3a,7a,12a-trihydroxy-5b-cholest-24-enoyl-CoA hydratase / enoyl-CoA hydratase 2: 117560874.
Step 4: (6Z,9Z,12Z,15Z,18Z,21Z)-3-Oxotetracosahexaenoyl-CoA => (4Z,7Z,10Z,13Z,16Z,19Z)-Docosahexaenoyl-CoA. (4Z,7Z,10Z,13Z,16Z,19Z)-Docosahexaenoyl-CoA + Acetyl-CoA <=> CoA + (6Z,9Z,12Z,15Z,18Z,21Z)-3-Oxotetracosahexaenoyl-CoA (R07937, EC 2.3.1.16, 2.3.1.176). Catalysed by acetyl-CoA acyltransferase 1: acaa1 (117533558); sterol carrier protein 2: scp2a (117545647).
Step 5: New starting compound: (6Z,9Z,12Z,15Z,18Z)-Tetracosapentaenoyl-CoA => (2E,6Z,9Z,12Z,15Z,18Z)-Tetracosahexaenoyl-CoA. (6Z,9Z,12Z,15Z,18Z)-Tetracosapentaenoyl-CoA + Oxygen <=> (2E,6Z,9Z,12Z,15Z,18Z)-Tetracosahexaenoyl-CoA + Hydrogen peroxide (R07950, EC 1.3.3.6). Catalysed by acyl-CoA oxidase: acox1, acox3.
Step 6: (2E,6Z,9Z,12Z,15Z,18Z)-Tetracosahexaenoyl-CoA => (3R,6Z,9Z,12Z,15Z,18Z)-3-Hydroxytetracosapentaenoyl-CoA. (3R,6Z,9Z,12Z,15Z,18Z)-3-Hydroxytetracosapentaenoyl-CoA <=> (2E,6Z,9Z,12Z,15Z,18Z)-Tetracosahexaenoyl-CoA + H2O (R07951, EC 4.2.1.119). Catalysed by (3R)-3-hydroxyacyl-CoA dehydrogenase / 3a,7a,12a-trihydroxy-5b-cholest-24-enoyl-CoA hydratase / enoyl-CoA hydratase 2: 117560874.
Step 7: (3R,6Z,9Z,12Z,15Z,18Z)-3-Hydroxytetracosapentaenoyl-CoA => (6Z,9Z,12Z,15Z,18Z)-3-Oxotetracosapentaenoyl-CoA. (3R,6Z,9Z,12Z,15Z,18Z)-3-Hydroxytetracosapentaenoyl-CoA + NAD+ <=> (6Z,9Z,12Z,15Z,18Z)-3-Oxotetracosapentaenoyl-CoA + NADH + H+ (R07952, EC 1.1.1.-). Catalysed by (3R)-3-hydroxyacyl-CoA dehydrogenase / 3a,7a,12a-trihydroxy-5b-cholest-24-enoyl-CoA hydratase / enoyl-CoA hydratase 2: 117560874.
Step 8: (6Z,9Z,12Z,15Z,18Z)-3-Oxotetracosapentaenoyl-CoA => (4Z,7Z,10Z,13Z,16Z)-Docosapentaenoyl-CoA. (4Z,7Z,10Z,13Z,16Z)-Docosapentaenoyl-CoA + Acetyl-CoA <=> CoA + (6Z,9Z,12Z,15Z,18Z)-3-Oxotetracosapentaenoyl-CoA (R07953, EC 2.3.1.16, 2.3.1.176). Catalysed by acetyl-CoA acyltransferase 1: acaa1; sterol carrier protein 2: scp2a.

Further reactions:
- Palmitoyl-CoA => Hexadecanoic acid. Palmitoyl-CoA + H2O <=> CoA + Hexadecanoic acid (R01274, EC 3.1.2.2). Catalysed by acyl-coenzyme A thioesterase 7: acot7 (117541805).
- Palmitoyl-CoA => 3-Oxostearoyl-CoA + CO2 + CoA. Malonyl-CoA + Palmitoyl-CoA <=> 3-Oxostearoyl-CoA + CoA + CO2 (R07758, EC 2.3.1.199). Catalysed by elongation of very long chain fatty acids protein 6: 117547057, elovl6 (117553625).
- 3-Oxostearoyl-CoA + NADPH + H+ => NADP+ + 3-Hydroxyoctadecanoyl-CoA. 3-Oxostearoyl-CoA + NADPH + H+ <=> 3-Hydroxyoctadecanoyl-CoA + NADP+ (R07759, EC 1.1.1.330). Catalysed by 17beta-estradiol 17-dehydrogenase / very-long-chain 3-oxoacyl-CoA reductase: hsd17b12b (117549263), hsd17b12a (117557474).
- 3-Hydroxyoctadecanoyl-CoA => (2E)-Octadecenoyl-CoA. 3-Hydroxyoctadecanoyl-CoA <=> (2E)-Octadecenoyl-CoA + H2O (R07760, EC 4.2.1.134). Catalysed by very-long-chain (3R)-3-hydroxyacyl-CoA dehydratase: 117533684, hacd3 (117538886), hacd1 (117544732), 117549647, hacd4 (117559909).
- NADPH + H+ + (2E)-Octadecenoyl-CoA => Stearoyl-CoA. (2E)-Octadecenoyl-CoA + NADPH + H+ <=> Stearoyl-CoA + NADP+ (R07761, EC 1.3.1.93). Catalysed by very-long-chain enoyl-CoA reductase: 117543650, tecra (117548414), tecrb (117561693).
- Stearoyl-CoA => Oleoyl-CoA. Stearoyl-CoA + 2 Ferrocytochrome b5 + Oxygen + 2 H+ <=> Oleoyl-CoA + 2 Ferricytochrome b5 + 2 H2O (R02222, EC 1.14.19.1). Catalysed by stearoyl-CoA desaturase (Delta-9 desaturase): scdb (117538185), scd (117543718).
- Oleoyl-CoA => (9Z)-Octadecenoic acid. Oleoyl-CoA + H2O <=> CoA + (9Z)-Octadecenoic acid (R08176, EC 3.1.2.2). Catalysed by acyl-coenzyme A thioesterase 7: acot7.
- Linoleoyl-CoA => gamma-Linolenoyl-CoA. Linoleoyl-CoA + 2 Ferrocytochrome b5 + Oxygen + 2 H+ <=> gamma-Linolenoyl-CoA + 2 Ferricytochrome b5 + 2 H2O (R03814, EC 1.14.19.3). Catalysed by acyl-CoA 6-desaturase (Delta-6 desaturase): fads2 (117538871).
- gamma-Linolenoyl-CoA => (6Z,9Z,12Z)-Octadecatrienoic acid. gamma-Linolenoyl-CoA + H2O <=> CoA + (6Z,9Z,12Z)-Octadecatrienoic acid (R08181, EC 3.1.2.2). Catalysed by acyl-coenzyme A thioesterase 7: acot7.
- Linoleoyl-CoA => Linoleate. Linoleoyl-CoA + H2O <=> CoA + Linoleate (R08177, EC 3.1.2.2). Catalysed by acyl-coenzyme A thioesterase 7: acot7.
- (9Z,12Z,15Z)-Octadecatrienoyl-CoA => (6Z,9Z,12Z,15Z)-Octadecatetraenoyl-CoA. (9Z,12Z,15Z)-Octadecatrienoyl-CoA + 2 Ferrocytochrome b5 + Oxygen + 2 H+ <=> (6Z,9Z,12Z,15Z)-Octadecatetraenoyl-CoA + 2 Ferricytochrome b5 + 2 H2O (R07933, EC 1.14.19.3). Catalysed by acyl-CoA 6-desaturase (Delta-6 desaturase): fads2.
- (9Z,12Z,15Z)-Octadecatrienoyl-CoA => (9Z,12Z,15Z)-Octadecatrienoic acid. (9Z,12Z,15Z)-Octadecatrienoyl-CoA + H2O <=> CoA + (9Z,12Z,15Z)-Octadecatrienoic acid (R08178, EC 3.1.2.2). Catalysed by acyl-coenzyme A thioesterase 7: acot7.
- Oleoyl-CoA => (6Z,9Z)-Octadecadienoyl-CoA. Oleoyl-CoA + 2 Ferrocytochrome b5 + Oxygen + 2 H+ <=> (6Z,9Z)-Octadecadienoyl-CoA + 2 Ferricytochrome b5 + 2 H2O (R12167, EC 1.14.19.3). Catalysed by acyl-CoA 6-desaturase (Delta-6 desaturase): fads2.
- Stearoyl-CoA => Octadecanoic acid. Stearoyl-CoA + H2O <=> CoA + Octadecanoic acid (R08174, EC 3.1.2.2). Catalysed by acyl-coenzyme A thioesterase 7: acot7.
- (9Z,12Z,15Z,18Z,21Z)-Tetracosapentaenoyl-CoA => (6Z,9Z,12Z,15Z,18Z,21Z)-Tetracosahexaenoyl-CoA. (9Z,12Z,15Z,18Z,21Z)-Tetracosapentaenoyl-CoA + 2 Ferrocytochrome b5 + Oxygen + 2 H+ <=> (6Z,9Z,12Z,15Z,18Z,21Z)-Tetracosahexaenoyl-CoA + 2 Ferricytochrome b5 + 2 H2O (R11110, EC 1.14.19.3). Catalysed by acyl-CoA 6-desaturase (Delta-6 desaturase): fads2.
- (9Z,12Z,15Z,18Z)-Tetracosatetraenoyl-CoA => (6Z,9Z,12Z,15Z,18Z)-Tetracosapentaenoyl-CoA. (9Z,12Z,15Z,18Z)-Tetracosatetraenoyl-CoA + 2 Ferrocytochrome b5 + Oxygen + 2 H+ <=> (6Z,9Z,12Z,15Z,18Z)-Tetracosapentaenoyl-CoA + 2 Ferricytochrome b5 + 2 H2O (R11111, EC 1.14.19.3). Catalysed by acyl-CoA 6-desaturase (Delta-6 desaturase): fads2.
- Icosenoyl-CoA => (8Z,11Z)-Icosadienoyl-CoA. Icosenoyl-CoA + 2 Ferrocytochrome b5 + Oxygen + 2 H+ <=> (8Z,11Z)-Icosadienoyl-CoA + 2 Ferricytochrome b5 + 2 H2O (R12168, EC 1.14.19.3). Catalysed by acyl-CoA 6-desaturase (Delta-6 desaturase): fads2.
- (11Z,14Z,17Z)-Icosatrienoyl-CoA => (8Z,11Z,14Z,17Z)-Icosatetraenoyl-CoA. (11Z,14Z,17Z)-Icosatrienoyl-CoA + 2 Ferrocytochrome b5 + Oxygen + 2 H+ <=> (8Z,11Z,14Z,17Z)-Icosatetraenoyl-CoA + 2 Ferricytochrome b5 + 2 H2O (R12170, EC 1.14.19.3). Catalysed by acyl-CoA 6-desaturase (Delta-6 desaturase): fads2.
- (11Z,14Z)-Icosadienoyl-CoA => 8,11,14-Eicosatrienoyl-CoA. (11Z,14Z)-Icosadienoyl-CoA + 2 Ferrocytochrome b5 + Oxygen + 2 H+ <=> 8,11,14-Eicosatrienoyl-CoA + 2 Ferricytochrome b5 + 2 H2O (R12171, EC 1.14.19.3). Catalysed by acyl-CoA 6-desaturase (Delta-6 desaturase): fads2.
- Palmitoyl-CoA => Sapienoyl-CoA. Palmitoyl-CoA + 2 Ferrocytochrome b5 + Oxygen + 2 H+ <=> Sapienoyl-CoA + 2 Ferricytochrome b5 + 2 H2O (R12172, EC 1.14.19.3). Catalysed by acyl-CoA 6-desaturase (Delta-6 desaturase): fads2.
- Palmitoyl-CoA => Palmitoleoyl-CoA. Palmitoyl-CoA + 2 Ferrocytochrome b5 + Oxygen + 2 H+ <=> Palmitoleoyl-CoA + 2 Ferricytochrome b5 + 2 H2O (R12173, EC 1.14.19.1). Catalysed by stearoyl-CoA desaturase (Delta-9 desaturase): scdb, scd.

Other genes on the map:
- 117534190: bile acid-CoA:amino acid N-acyltransferase [K00659; EC 2.3.1.65, 3.1.2.27, 3.1.2.2]
- elovl5 (117536810): elongation of very long chain fatty acids protein 5 [K10244; EC 2.3.1.199]
- elovl1b (117550904): elongation of very long chain fatty acids protein 1 [K10247; EC 2.3.1.199]
- elovl1a (117558436): elongation of very long chain fatty acids protein 1 [K10247; EC 2.3.1.199]
- 117538570: elongation of very long chain fatty acids protein 4-like [K10249; EC 2.3.1.199]
- 117550919: elongation of very long chain fatty acids protein 4-like [K10249; EC 2.3.1.199]
- elovl7a (117558579): elongation of very long chain fatty acids protein 7 [K10250; EC 2.3.1.199]

The pathway described above: Biosynthesis of unsaturated fatty acids - Gymnodraco acuticeps
KEGG pathway gacu01040
Class: Metabolism > Lipid metabolism

Modules complete in this genome:
- Fatty acid elongation in endoplasmic reticulum (M00415)
- beta-Oxidation, peroxisome, VLCFA (M00861)
